glutathione biosynthesis

Organism: Escherichia coli Nissle 1917
Source: ECOL316435-WGSCyc 22.0 (computationally predicted pathway/genome database)

Identifier: GLUTATHIONESYN-PWY
Pathway class: Reductants Biosynthesis
Part of: γ-glutamyl cycle
Evidence: computational

Reactions in order:
1. L-cysteine + L-glutamate + ATP => H+ + L-γ-glutamylcysteine + phosphate + ADP (EC 6.3.2.2; GLUTCYSLIG-RXN)
   enzyme: Glutamate--cysteine ligase, encoded by GNBM-4233
2. glycine + L-γ-glutamylcysteine + ATP => H+ + glutathione + phosphate + ADP (EC 6.3.2.3; GLUTATHIONE-SYN-RXN)
   enzyme: Glutathione synthetase, encoded by GNBM-3023

Genes (2): GNBM-4233, GNBM-3023
